Organism: Cucumis melo
Source: PlantRegMap (part 1 of 4)
Method: promoter scan with the factor's binding motif, no further support

Genes with the motif in their promoter (8135):
MELO3C000008, MELO3C000026, MELO3C000029, MELO3C000032, MELO3C000033, MELO3C000036, MELO3C000038, MELO3C000041, MELO3C000046, MELO3C000048, MELO3C000055, MELO3C000061, MELO3C000064, MELO3C000068, MELO3C000072, MELO3C000075, MELO3C000087, MELO3C000092, MELO3C000099, MELO3C000102, MELO3C000104, MELO3C000112, MELO3C000122, MELO3C000129, MELO3C000142,
MELO3C000143, MELO3C000153, MELO3C000157, MELO3C000168, MELO3C000172, MELO3C000174, MELO3C000177, MELO3C000189, MELO3C000200, MELO3C000205, MELO3C000208, MELO3C000210, MELO3C000234, MELO3C000240, MELO3C000243, MELO3C000244, MELO3C000251, MELO3C000253, MELO3C000254, MELO3C000260, MELO3C000274, MELO3C000278, MELO3C000290, MELO3C000296, MELO3C000306,
MELO3C000311, MELO3C000313, MELO3C000323, MELO3C000337, MELO3C000339, MELO3C000340, MELO3C000353, MELO3C000358, MELO3C000362, MELO3C000364, MELO3C000378, MELO3C000391, MELO3C000395, MELO3C000402, MELO3C000413, MELO3C000414, MELO3C000426, MELO3C000430, MELO3C000432, MELO3C000478, MELO3C000486, MELO3C000494, MELO3C000507, MELO3C000515, MELO3C000517,
MELO3C000520, MELO3C000521, MELO3C000534, MELO3C000538, MELO3C000542, MELO3C000549, MELO3C000553, MELO3C000570, MELO3C000572, MELO3C000589, MELO3C000597, MELO3C000609, MELO3C000615, MELO3C000632, MELO3C000637, MELO3C000643, MELO3C000646, MELO3C000648, MELO3C000670, MELO3C000678, MELO3C000690, MELO3C000692, MELO3C000699, MELO3C000726, MELO3C000727,
MELO3C000745, MELO3C000746, MELO3C000752, MELO3C000775, MELO3C000783, MELO3C000786, MELO3C000802, MELO3C000820, MELO3C000821, MELO3C000829, MELO3C000832, MELO3C000834, MELO3C000844, MELO3C000853, MELO3C000858, MELO3C000863, MELO3C000864, MELO3C000872, MELO3C000885, MELO3C000894, MELO3C000913, MELO3C000915, MELO3C000916, MELO3C000920, MELO3C000922,
MELO3C000935, MELO3C000943, MELO3C000949, MELO3C000962, MELO3C000980, MELO3C000999, MELO3C001010, MELO3C001014, MELO3C001017, MELO3C001026, MELO3C001040, MELO3C001050, MELO3C001054, MELO3C001058, MELO3C001059, MELO3C001074, MELO3C001078, MELO3C001080, MELO3C001087, MELO3C001095, MELO3C001100, MELO3C001108, MELO3C001111, MELO3C001115, MELO3C001123,
MELO3C001124, MELO3C001125, MELO3C001139, MELO3C001145, MELO3C001147, MELO3C001160, MELO3C001194, MELO3C001196, MELO3C001201, MELO3C001240, MELO3C001243, MELO3C001248, MELO3C001249, MELO3C001262, MELO3C001280, MELO3C001284, MELO3C001290, MELO3C001298, MELO3C001300, MELO3C001307, MELO3C001322, MELO3C001334, MELO3C001339, MELO3C001344, MELO3C001350,
MELO3C001361, MELO3C001365, MELO3C001386, MELO3C001413, MELO3C001437, MELO3C001449, MELO3C001453, MELO3C001469, MELO3C001509, MELO3C001510, MELO3C001521, MELO3C001527, MELO3C001565, MELO3C001567, MELO3C001572, MELO3C001602, MELO3C001606, MELO3C001640, MELO3C001663, MELO3C001671, MELO3C001676, MELO3C001680, MELO3C001730, MELO3C001739, MELO3C001764,
MELO3C001772, MELO3C001779, MELO3C001803, MELO3C001828, MELO3C001892, MELO3C001915, MELO3C001917, MELO3C001921, MELO3C001925, MELO3C001926, MELO3C001932, MELO3C001934, MELO3C001940, MELO3C001945, MELO3C001946, MELO3C001948, MELO3C001949, MELO3C001950, MELO3C001952, MELO3C001954, MELO3C001959, MELO3C001960, MELO3C001961, MELO3C001970, MELO3C001972,
MELO3C001975, MELO3C001982, MELO3C001983, MELO3C001984, MELO3C001985, MELO3C001987, MELO3C001988, MELO3C001989, MELO3C001990, MELO3C001991, MELO3C001994, MELO3C001996, MELO3C001999, MELO3C002002, MELO3C002003, MELO3C002005, MELO3C002006, MELO3C002007, MELO3C002016, MELO3C002018, MELO3C002019, MELO3C002020, MELO3C002021, MELO3C002022, MELO3C002024,
MELO3C002041, MELO3C002046, MELO3C002048, MELO3C002057, MELO3C002068, MELO3C002072, MELO3C002075, MELO3C002079, MELO3C002081, MELO3C002083, MELO3C002084, MELO3C002085, MELO3C002086, MELO3C002088, MELO3C002094, MELO3C002097, MELO3C002099, MELO3C002103, MELO3C002104, MELO3C002105, MELO3C002107, MELO3C002108, MELO3C002110, MELO3C002115, MELO3C002116,
MELO3C002117, MELO3C002121, MELO3C002126, MELO3C002128, MELO3C002129, MELO3C002132, MELO3C002133, MELO3C002136, MELO3C002144, MELO3C002145, MELO3C002151, MELO3C002153, MELO3C002155, MELO3C002160, MELO3C002166, MELO3C002167, MELO3C002168, MELO3C002171, MELO3C002179, MELO3C002180, MELO3C002181, MELO3C002187, MELO3C002189, MELO3C002198, MELO3C002199,
MELO3C002203, MELO3C002206, MELO3C002208, MELO3C002209, MELO3C002213, MELO3C002214, MELO3C002218, MELO3C002223, MELO3C002224, MELO3C002225, MELO3C002228, MELO3C002230, MELO3C002234, MELO3C002236, MELO3C002239, MELO3C002243, MELO3C002244, MELO3C002249, MELO3C002250, MELO3C002255, MELO3C002259, MELO3C002262, MELO3C002263, MELO3C002264, MELO3C002266,
MELO3C002270, MELO3C002272, MELO3C002274, MELO3C002275, MELO3C002278, MELO3C002283, MELO3C002285, MELO3C002286, MELO3C002287, MELO3C002293, MELO3C002295, MELO3C002299, MELO3C002300, MELO3C002302, MELO3C002307, MELO3C002311, MELO3C002312, MELO3C002313, MELO3C002319, MELO3C002321, MELO3C002324, MELO3C002327, MELO3C002329, MELO3C002332, MELO3C002342,
MELO3C002344, MELO3C002345, MELO3C002348, MELO3C002349, MELO3C002351, MELO3C002354, MELO3C002355, MELO3C002356, MELO3C002370, MELO3C002372, MELO3C002378, MELO3C002379, MELO3C002380, MELO3C002383, MELO3C002384, MELO3C002387, MELO3C002390, MELO3C002391, MELO3C002404, MELO3C002408, MELO3C002411, MELO3C002415, MELO3C002416, MELO3C002417, MELO3C002418,
MELO3C002428, MELO3C002447, MELO3C002452, MELO3C002454, MELO3C002457, MELO3C002458, MELO3C002460, MELO3C002462, MELO3C002464, MELO3C002468, MELO3C002476, MELO3C002477, MELO3C002480, MELO3C002481, MELO3C002490, MELO3C002498, MELO3C002502, MELO3C002508, MELO3C002509, MELO3C002511, MELO3C002513, MELO3C002514, MELO3C002515, MELO3C002516, MELO3C002517,
MELO3C002529, MELO3C002530, MELO3C002535, MELO3C002536, MELO3C002537, MELO3C002542, MELO3C002543, MELO3C002549, MELO3C002550, MELO3C002551, MELO3C002553, MELO3C002555, MELO3C002557, MELO3C002558, MELO3C002559, MELO3C002561, MELO3C002563, MELO3C002564, MELO3C002565, MELO3C002566, MELO3C002567, MELO3C002568, MELO3C002575, MELO3C002578, MELO3C002582,
MELO3C002585, MELO3C002588, MELO3C002595, MELO3C002597, MELO3C002602, MELO3C002603, MELO3C002606, MELO3C002607, MELO3C002610, MELO3C002611, MELO3C002612, MELO3C002617, MELO3C002620, MELO3C002621, MELO3C002622, MELO3C002623, MELO3C002625, MELO3C002627, MELO3C002631, MELO3C002633, MELO3C002635, MELO3C002637, MELO3C002641, MELO3C002643, MELO3C002648,
MELO3C002649, MELO3C002654, MELO3C002658, MELO3C002659, MELO3C002660, MELO3C002661, MELO3C002662, MELO3C002664, MELO3C002665, MELO3C002675, MELO3C002676, MELO3C002677, MELO3C002681, MELO3C002683, MELO3C002686, MELO3C002689, MELO3C002705, MELO3C002709, MELO3C002718, MELO3C002722, MELO3C002724, MELO3C002729, MELO3C002734, MELO3C002735, MELO3C002736,
MELO3C002738, MELO3C002739, MELO3C002740, MELO3C002744, MELO3C002746, MELO3C002753, MELO3C002754, MELO3C002755, MELO3C002760, MELO3C002766, MELO3C002768, MELO3C002771, MELO3C002781, MELO3C002784, MELO3C002796, MELO3C002799, MELO3C002800, MELO3C002804, MELO3C002805, MELO3C002806, MELO3C002807, MELO3C002809, MELO3C002814, MELO3C002815, MELO3C002818,
MELO3C002821, MELO3C002824, MELO3C002830, MELO3C002834, MELO3C002838, MELO3C002841, MELO3C002843, MELO3C002844, MELO3C002848, MELO3C002863, MELO3C002865, MELO3C002870, MELO3C002878, MELO3C002880, MELO3C002883, MELO3C002897, MELO3C002899, MELO3C002901, MELO3C002910, MELO3C002912, MELO3C002913, MELO3C002919, MELO3C002922, MELO3C002923, MELO3C002928,
MELO3C002931, MELO3C002933, MELO3C002939, MELO3C002941, MELO3C002944, MELO3C002947, MELO3C002952, MELO3C002959, MELO3C002963, MELO3C002976, MELO3C002978, MELO3C002982, MELO3C002984, MELO3C002986, MELO3C002989, MELO3C002991, MELO3C002995, MELO3C002998, MELO3C003002, MELO3C003003, MELO3C003009, MELO3C003012, MELO3C003015, MELO3C003016, MELO3C003021,
MELO3C003022, MELO3C003023, MELO3C003025, MELO3C003026, MELO3C003035, MELO3C003037, MELO3C003038, MELO3C003039, MELO3C003049, MELO3C003054, MELO3C003055, MELO3C003057, MELO3C003062, MELO3C003067, MELO3C003075, MELO3C003085, MELO3C003091, MELO3C003095, MELO3C003096, MELO3C003097, MELO3C003098, MELO3C003101, MELO3C003106, MELO3C003107, MELO3C003110,
MELO3C003119, MELO3C003120, MELO3C003121, MELO3C003123, MELO3C003127, MELO3C003133, MELO3C003134, MELO3C003139, MELO3C003141, MELO3C003144, MELO3C003148, MELO3C003150, MELO3C003157, MELO3C003160, MELO3C003161, MELO3C003164, MELO3C003170, MELO3C003172, MELO3C003174, MELO3C003177, MELO3C003179, MELO3C003186, MELO3C003187, MELO3C003197, MELO3C003199,
MELO3C003208, MELO3C003215, MELO3C003218, MELO3C003219, MELO3C003220, MELO3C003221, MELO3C003222, MELO3C003225, MELO3C003226, MELO3C003227, MELO3C003228, MELO3C003243, MELO3C003248, MELO3C003251, MELO3C003252, MELO3C003254, MELO3C003255, MELO3C003256, MELO3C003262, MELO3C003265, MELO3C003273, MELO3C003280, MELO3C003282, MELO3C003284, MELO3C003286,
MELO3C003293, MELO3C003295, MELO3C003298, MELO3C003302, MELO3C003305, MELO3C003306, MELO3C003313, MELO3C003314, MELO3C003316, MELO3C003318, MELO3C003319, MELO3C003324, MELO3C003327, MELO3C003328, MELO3C003329, MELO3C003330, MELO3C003332, MELO3C003335, MELO3C003341, MELO3C003343, MELO3C003345, MELO3C003347, MELO3C003359, MELO3C003360, MELO3C003364,
MELO3C003370, MELO3C003376, MELO3C003377, MELO3C003381, MELO3C003382, MELO3C003385, MELO3C003386, MELO3C003390, MELO3C003396, MELO3C003401, MELO3C003402, MELO3C003403, MELO3C003407, MELO3C003408, MELO3C003410, MELO3C003413, MELO3C003419, MELO3C003420, MELO3C003422, MELO3C003425, MELO3C003426, MELO3C003427, MELO3C003428, MELO3C003431, MELO3C003432,
MELO3C003434, MELO3C003436, MELO3C003437, MELO3C003441, MELO3C003442, MELO3C003446, MELO3C003449, MELO3C003450, MELO3C003457, MELO3C003466, MELO3C003468, MELO3C003469, MELO3C003472, MELO3C003473, MELO3C003474, MELO3C003475, MELO3C003476, MELO3C003478, MELO3C003480, MELO3C003481, MELO3C003482, MELO3C003484, MELO3C003485, MELO3C003487, MELO3C003489,
MELO3C003490, MELO3C003493, MELO3C003495, MELO3C003496, MELO3C003500, MELO3C003504, MELO3C003513, MELO3C003514, MELO3C003517, MELO3C003518, MELO3C003521, MELO3C003522, MELO3C003524, MELO3C003528, MELO3C003529, MELO3C003530, MELO3C003534, MELO3C003538, MELO3C003539, MELO3C003545, MELO3C003557, MELO3C003560, MELO3C003561, MELO3C003562, MELO3C003563,
MELO3C003566, MELO3C003568, MELO3C003569, MELO3C003570, MELO3C003575, MELO3C003579, MELO3C003583, MELO3C003586, MELO3C003587, MELO3C003595, MELO3C003598, MELO3C003600, MELO3C003603, MELO3C003605, MELO3C003608, MELO3C003616, MELO3C003619, MELO3C003623, MELO3C003624, MELO3C003626, MELO3C003627, MELO3C003640, MELO3C003646, MELO3C003653, MELO3C003654,
MELO3C003658, MELO3C003659, MELO3C003660, MELO3C003664, MELO3C003665, MELO3C003666, MELO3C003670, MELO3C003680, MELO3C003681, MELO3C003684, MELO3C003688, MELO3C003689, MELO3C003690, MELO3C003692, MELO3C003695, MELO3C003696, MELO3C003698, MELO3C003700, MELO3C003701, MELO3C003704, MELO3C003705, MELO3C003707, MELO3C003709, MELO3C003711, MELO3C003712,
MELO3C003713, MELO3C003714, MELO3C003716, MELO3C003717, MELO3C003725, MELO3C003729, MELO3C003730, MELO3C003732, MELO3C003735, MELO3C003745, MELO3C003747, MELO3C003748, MELO3C003752, MELO3C003755, MELO3C003757, MELO3C003758, MELO3C003759, MELO3C003761, MELO3C003762, MELO3C003763, MELO3C003764, MELO3C003767, MELO3C003768, MELO3C003774, MELO3C003778,
MELO3C003780, MELO3C003781, MELO3C003783, MELO3C003784, MELO3C003787, MELO3C003788, MELO3C003794, MELO3C003797, MELO3C003801, MELO3C003807, MELO3C003812, MELO3C003829, MELO3C003832, MELO3C003833, MELO3C003834, MELO3C003839, MELO3C003845, MELO3C003847, MELO3C003850, MELO3C003852, MELO3C003853, MELO3C003856, MELO3C003873, MELO3C003874, MELO3C003876,
MELO3C003877, MELO3C003878, MELO3C003879, MELO3C003880, MELO3C003884, MELO3C003892, MELO3C003893, MELO3C003909, MELO3C003912, MELO3C003917, MELO3C003923, MELO3C003929, MELO3C003931, MELO3C003938, MELO3C003942, MELO3C003945, MELO3C003950, MELO3C003951, MELO3C003954, MELO3C003957, MELO3C003958, MELO3C003972, MELO3C003973, MELO3C003974, MELO3C003975,
MELO3C003977, MELO3C003980, MELO3C003983, MELO3C003984, MELO3C003986, MELO3C003994, MELO3C003998, MELO3C004000, MELO3C004002, MELO3C004004, MELO3C004010, MELO3C004019, MELO3C004022, MELO3C004023, MELO3C004030, MELO3C004032, MELO3C004035, MELO3C004039, MELO3C004044, MELO3C004049, MELO3C004060, MELO3C004079, MELO3C004082, MELO3C004083, MELO3C004094,
MELO3C004098, MELO3C004103, MELO3C004104, MELO3C004106, MELO3C004107, MELO3C004109, MELO3C004110, MELO3C004115, MELO3C004127, MELO3C004128, MELO3C004131, MELO3C004138, MELO3C004139, MELO3C004141, MELO3C004142, MELO3C004148, MELO3C004149, MELO3C004150, MELO3C004151, MELO3C004153, MELO3C004155, MELO3C004158, MELO3C004163, MELO3C004174, MELO3C004176,
MELO3C004178, MELO3C004181, MELO3C004184, MELO3C004191, MELO3C004198, MELO3C004203, MELO3C004204, MELO3C004208, MELO3C004209, MELO3C004213, MELO3C004214, MELO3C004218, MELO3C004222, MELO3C004227, MELO3C004228, MELO3C004234, MELO3C004239, MELO3C004241, MELO3C004244, MELO3C004254, MELO3C004255, MELO3C004264, MELO3C004267, MELO3C004268, MELO3C004269,
MELO3C004270, MELO3C004271, MELO3C004272, MELO3C004273, MELO3C004276, MELO3C004282, MELO3C004286, MELO3C004287, MELO3C004288, MELO3C004289, MELO3C004297, MELO3C004305, MELO3C004306, MELO3C004307, MELO3C004322, MELO3C004336, MELO3C004337, MELO3C004341, MELO3C004342, MELO3C004343, MELO3C004350, MELO3C004352, MELO3C004356, MELO3C004359, MELO3C004361,
MELO3C004362, MELO3C004365, MELO3C004366, MELO3C004367, MELO3C004369, MELO3C004371, MELO3C004373, MELO3C004376, MELO3C004377, MELO3C004378, MELO3C004380, MELO3C004381, MELO3C004384, MELO3C004385, MELO3C004387, MELO3C004390, MELO3C004392, MELO3C004393, MELO3C004396, MELO3C004397, MELO3C004398, MELO3C004401, MELO3C004407, MELO3C004411, MELO3C004413,
MELO3C004418, MELO3C004427, MELO3C004428, MELO3C004429, MELO3C004432, MELO3C004433, MELO3C004435, MELO3C004436, MELO3C004438, MELO3C004439, MELO3C004440, MELO3C004441, MELO3C004443, MELO3C004447, MELO3C004448, MELO3C004449, MELO3C004450, MELO3C004453, MELO3C004461, MELO3C004463, MELO3C004465, MELO3C004470, MELO3C004472, MELO3C004473, MELO3C004474,
MELO3C004477, MELO3C004479, MELO3C004483, MELO3C004485, MELO3C004489, MELO3C004492, MELO3C004494, MELO3C004495, MELO3C004498, MELO3C004499, MELO3C004501, MELO3C004502, MELO3C004511, MELO3C004518, MELO3C004519, MELO3C004520, MELO3C004530, MELO3C004535, MELO3C004536, MELO3C004538, MELO3C004540, MELO3C004546, MELO3C004547, MELO3C004548, MELO3C004551,
MELO3C004556, MELO3C004557, MELO3C004558, MELO3C004559, MELO3C004560, MELO3C004563, MELO3C004570, MELO3C004571, MELO3C004575, MELO3C004576, MELO3C004578, MELO3C004579, MELO3C004582, MELO3C004583, MELO3C004590, MELO3C004591, MELO3C004594, MELO3C004595, MELO3C004596, MELO3C004598, MELO3C004602, MELO3C004604, MELO3C004605, MELO3C004609, MELO3C004610,
MELO3C004612, MELO3C004618, MELO3C004623, MELO3C004625, MELO3C004626, MELO3C004629, MELO3C004630, MELO3C004631, MELO3C004632, MELO3C004635, MELO3C004637, MELO3C004640, MELO3C004644, MELO3C004646, MELO3C004650, MELO3C004651, MELO3C004653, MELO3C004657, MELO3C004658, MELO3C004660, MELO3C004663, MELO3C004666, MELO3C004667, MELO3C004672, MELO3C004673,
MELO3C004675, MELO3C004685, MELO3C004686, MELO3C004691, MELO3C004706, MELO3C004712, MELO3C004713, MELO3C004721, MELO3C004726, MELO3C004735, MELO3C004738, MELO3C004740, MELO3C004744, MELO3C004749, MELO3C004760, MELO3C004773, MELO3C004785, MELO3C004787, MELO3C004788, MELO3C004789, MELO3C004794, MELO3C004795, MELO3C004802, MELO3C004803, MELO3C004806,
MELO3C004809, MELO3C004818, MELO3C004824, MELO3C004825, MELO3C004826, MELO3C004832, MELO3C004835, MELO3C004836, MELO3C004839, MELO3C004844, MELO3C004845, MELO3C004850, MELO3C004853, MELO3C004861, MELO3C004862, MELO3C004864, MELO3C004867, MELO3C004869, MELO3C004870, MELO3C004871, MELO3C004873, MELO3C004875, MELO3C004880, MELO3C004881, MELO3C004882,
MELO3C004886, MELO3C004889, MELO3C004892, MELO3C004895, MELO3C004898, MELO3C004899, MELO3C004900, MELO3C004907, MELO3C004918, MELO3C004919, MELO3C004921, MELO3C004922, MELO3C004927, MELO3C004929, MELO3C004938, MELO3C004941, MELO3C004946, MELO3C004947, MELO3C004949, MELO3C004951, MELO3C004966, MELO3C004967, MELO3C004969, MELO3C004972, MELO3C004979,
MELO3C004980, MELO3C004983, MELO3C004993, MELO3C004994, MELO3C004996, MELO3C004998, MELO3C005001, MELO3C005002, MELO3C005007, MELO3C005012, MELO3C005016, MELO3C005024, MELO3C005030, MELO3C005032, MELO3C005038, MELO3C005042, MELO3C005044, MELO3C005046, MELO3C005049, MELO3C005054, MELO3C005056, MELO3C005058, MELO3C005059, MELO3C005060, MELO3C005072,
MELO3C005075, MELO3C005078, MELO3C005079, MELO3C005080, MELO3C005081, MELO3C005085, MELO3C005088, MELO3C005090, MELO3C005094, MELO3C005095, MELO3C005098, MELO3C005099, MELO3C005100, MELO3C005101, MELO3C005103, MELO3C005108, MELO3C005109, MELO3C005114, MELO3C005120, MELO3C005122, MELO3C005123, MELO3C005128, MELO3C005130, MELO3C005132, MELO3C005134,
MELO3C005137, MELO3C005141, MELO3C005143, MELO3C005144, MELO3C005148, MELO3C005149, MELO3C005156, MELO3C005158, MELO3C005159, MELO3C005163, MELO3C005168, MELO3C005169, MELO3C005178, MELO3C005182, MELO3C005196, MELO3C005198, MELO3C005201, MELO3C005204, MELO3C005206, MELO3C005212, MELO3C005215, MELO3C005219, MELO3C005221, MELO3C005224, MELO3C005226,
MELO3C005227, MELO3C005228, MELO3C005237, MELO3C005238, MELO3C005239, MELO3C005240, MELO3C005243, MELO3C005248, MELO3C005249, MELO3C005250, MELO3C005258, MELO3C005260, MELO3C005263, MELO3C005266, MELO3C005268, MELO3C005274, MELO3C005285, MELO3C005293, MELO3C005294, MELO3C005297, MELO3C005298, MELO3C005300, MELO3C005301, MELO3C005302, MELO3C005304,
MELO3C005308, MELO3C005310, MELO3C005312, MELO3C005314, MELO3C005315, MELO3C005323, MELO3C005328, MELO3C005334, MELO3C005335, MELO3C005336, MELO3C005338, MELO3C005342, MELO3C005343, MELO3C005344, MELO3C005347, MELO3C005348, MELO3C005350, MELO3C005354, MELO3C005356, MELO3C005357, MELO3C005359, MELO3C005360, MELO3C005361, MELO3C005364, MELO3C005366,
MELO3C005367, MELO3C005370, MELO3C005371, MELO3C005373, MELO3C005379, MELO3C005380, MELO3C005388, MELO3C005395, MELO3C005396, MELO3C005397, MELO3C005398, MELO3C005399, MELO3C005401, MELO3C005406, MELO3C005410, MELO3C005412, MELO3C005413, MELO3C005414, MELO3C005415, MELO3C005420, MELO3C005424, MELO3C005426, MELO3C005430, MELO3C005441, MELO3C005460,
MELO3C005465, MELO3C005467, MELO3C005468, MELO3C005471, MELO3C005472, MELO3C005473, MELO3C005479, MELO3C005480, MELO3C005481, MELO3C005487, MELO3C005489, MELO3C005490, MELO3C005493, MELO3C005495, MELO3C005499, MELO3C005502, MELO3C005504, MELO3C005507, MELO3C005510, MELO3C005512, MELO3C005515, MELO3C005520, MELO3C005521, MELO3C005529, MELO3C005530,
MELO3C005531, MELO3C005532, MELO3C005534, MELO3C005535, MELO3C005541, MELO3C005543, MELO3C005546, MELO3C005549, MELO3C005550, MELO3C005552, MELO3C005555, MELO3C005556, MELO3C005557, MELO3C005558, MELO3C005560, MELO3C005561, MELO3C005562, MELO3C005563, MELO3C005566, MELO3C005569, MELO3C005572, MELO3C005573, MELO3C005577, MELO3C005579, MELO3C005583,
MELO3C005587, MELO3C005588, MELO3C005590, MELO3C005592, MELO3C005593, MELO3C005595, MELO3C005596, MELO3C005600, MELO3C005607, MELO3C005609, MELO3C005612, MELO3C005615, MELO3C005617, MELO3C005618, MELO3C005620, MELO3C005626, MELO3C005627, MELO3C005628, MELO3C005629, MELO3C005630, MELO3C005632, MELO3C005634, MELO3C005639, MELO3C005640, MELO3C005642,
MELO3C005647, MELO3C005649, MELO3C005650, MELO3C005651, MELO3C005653, MELO3C005654, MELO3C005655, MELO3C005657, MELO3C005660, MELO3C005661, MELO3C005662, MELO3C005668, MELO3C005671, MELO3C005672, MELO3C005673, MELO3C005680, MELO3C005681, MELO3C005682, MELO3C005686, MELO3C005692, MELO3C005695, MELO3C005697, MELO3C005698, MELO3C005707, MELO3C005718,
MELO3C005720, MELO3C005722, MELO3C005725, MELO3C005727, MELO3C005730, MELO3C005732, MELO3C005733, MELO3C005734, MELO3C005737, MELO3C005749, MELO3C005751, MELO3C005752, MELO3C005758, MELO3C005761, MELO3C005766, MELO3C005767, MELO3C005769, MELO3C005773, MELO3C005777, MELO3C005778, MELO3C005782, MELO3C005784, MELO3C005785, MELO3C005787, MELO3C005790,
MELO3C005791, MELO3C005793, MELO3C005797, MELO3C005798, MELO3C005799, MELO3C005801, MELO3C005803, MELO3C005805, MELO3C005807, MELO3C005808, MELO3C005811, MELO3C005813, MELO3C005814, MELO3C005816, MELO3C005817, MELO3C005818, MELO3C005823, MELO3C005825, MELO3C005829, MELO3C005835, MELO3C005839, MELO3C005841, MELO3C005842, MELO3C005843, MELO3C005844,
MELO3C005845, MELO3C005847, MELO3C005849, MELO3C005853, MELO3C005854, MELO3C005859, MELO3C005864, MELO3C005866, MELO3C005867, MELO3C005868, MELO3C005873, MELO3C005874, MELO3C005878, MELO3C005882, MELO3C005885, MELO3C005886, MELO3C005887, MELO3C005888, MELO3C005889, MELO3C005894, MELO3C005896, MELO3C005898, MELO3C005900, MELO3C005902, MELO3C005903,
MELO3C005904, MELO3C005907, MELO3C005908, MELO3C005909, MELO3C005913, MELO3C005916, MELO3C005920, MELO3C005921, MELO3C005925, MELO3C005935, MELO3C005936, MELO3C005937, MELO3C005942, MELO3C005944, MELO3C005945, MELO3C005947, MELO3C005949, MELO3C005951, MELO3C005954, MELO3C005955, MELO3C005956, MELO3C005959, MELO3C005961, MELO3C005962, MELO3C005964,
MELO3C005966, MELO3C005967, MELO3C005973, MELO3C005978, MELO3C005986, MELO3C005987, MELO3C005988, MELO3C005991, MELO3C005993, MELO3C005994, MELO3C005999, MELO3C006001, MELO3C006002, MELO3C006005, MELO3C006006, MELO3C006009, MELO3C006012, MELO3C006016, MELO3C006019, MELO3C006020, MELO3C006023, MELO3C006024, MELO3C006025, MELO3C006027, MELO3C006031,
MELO3C006033, MELO3C006036, MELO3C006037, MELO3C006039, MELO3C006041, MELO3C006043, MELO3C006046, MELO3C006048, MELO3C006050, MELO3C006051, MELO3C006054, MELO3C006055, MELO3C006057, MELO3C006059, MELO3C006062, MELO3C006063, MELO3C006064, MELO3C006067, MELO3C006069, MELO3C006071, MELO3C006075, MELO3C006076, MELO3C006078, MELO3C006079, MELO3C006081,
MELO3C006084, MELO3C006085, MELO3C006088, MELO3C006096, MELO3C006102, MELO3C006105, MELO3C006109, MELO3C006116, MELO3C006118, MELO3C006121, MELO3C006124, MELO3C006133, MELO3C006138, MELO3C006143, MELO3C006144, MELO3C006146, MELO3C006148, MELO3C006150, MELO3C006152, MELO3C006153, MELO3C006158, MELO3C006159, MELO3C006171, MELO3C006174, MELO3C006178,
MELO3C006182, MELO3C006184, MELO3C006185, MELO3C006186, MELO3C006189, MELO3C006191, MELO3C006193, MELO3C006194, MELO3C006195, MELO3C006198, MELO3C006203, MELO3C006205, MELO3C006206, MELO3C006207, MELO3C006215, MELO3C006218, MELO3C006224, MELO3C006225, MELO3C006229, MELO3C006230, MELO3C006231, MELO3C006238, MELO3C006239, MELO3C006241, MELO3C006245,
MELO3C006262, MELO3C006267, MELO3C006269, MELO3C006271, MELO3C006287, MELO3C006288, MELO3C006295, MELO3C006298, MELO3C006300, MELO3C006302, MELO3C006304, MELO3C006310, MELO3C006312, MELO3C006313, MELO3C006317, MELO3C006319, MELO3C006321, MELO3C006323, MELO3C006325, MELO3C006330, MELO3C006331, MELO3C006332, MELO3C006333, MELO3C006339, MELO3C006340,
MELO3C006348, MELO3C006349, MELO3C006353, MELO3C006354, MELO3C006359, MELO3C006360, MELO3C006363, MELO3C006365, MELO3C006367, MELO3C006371, MELO3C006373, MELO3C006376, MELO3C006377, MELO3C006380, MELO3C006382, MELO3C006387, MELO3C006388, MELO3C006389, MELO3C006392, MELO3C006395, MELO3C006396, MELO3C006399, MELO3C006402, MELO3C006403, MELO3C006405,
MELO3C006406, MELO3C006408, MELO3C006410, MELO3C006413, MELO3C006415, MELO3C006416, MELO3C006418, MELO3C006420, MELO3C006421, MELO3C006423, MELO3C006424, MELO3C006426, MELO3C006433, MELO3C006445, MELO3C006450, MELO3C006452, MELO3C006453, MELO3C006457, MELO3C006460, MELO3C006461, MELO3C006462, MELO3C006464, MELO3C006466, MELO3C006468, MELO3C006469,
MELO3C006470, MELO3C006477, MELO3C006484, MELO3C006486, MELO3C006491, MELO3C006494, MELO3C006497, MELO3C006501, MELO3C006503, MELO3C006505, MELO3C006509, MELO3C006510, MELO3C006511, MELO3C006513, MELO3C006515, MELO3C006517, MELO3C006523, MELO3C006527, MELO3C006529, MELO3C006530, MELO3C006531, MELO3C006535, MELO3C006536, MELO3C006540, MELO3C006544,
MELO3C006546, MELO3C006547, MELO3C006550, MELO3C006554, MELO3C006555, MELO3C006556, MELO3C006557, MELO3C006558, MELO3C006560, MELO3C006561, MELO3C006562, MELO3C006563, MELO3C006564, MELO3C006568, MELO3C006571, MELO3C006575, MELO3C006576, MELO3C006580, MELO3C006584, MELO3C006588, MELO3C006595, MELO3C006599, MELO3C006600, MELO3C006603, MELO3C006605,
MELO3C006606, MELO3C006608, MELO3C006610, MELO3C006611, MELO3C006615, MELO3C006618, MELO3C006619, MELO3C006622, MELO3C006627, MELO3C006628, MELO3C006629, MELO3C006631, MELO3C006633, MELO3C006635, MELO3C006636, MELO3C006637, MELO3C006638, MELO3C006643, MELO3C006646, MELO3C006649, MELO3C006651, MELO3C006652, MELO3C006653, MELO3C006660, MELO3C006661,
MELO3C006662, MELO3C006664, MELO3C006667, MELO3C006671, MELO3C006677, MELO3C006678, MELO3C006680, MELO3C006687, MELO3C006688, MELO3C006690, MELO3C006693, MELO3C006696, MELO3C006698, MELO3C006702, MELO3C006705, MELO3C006706, MELO3C006711, MELO3C006713, MELO3C006714, MELO3C006721, MELO3C006722, MELO3C006724, MELO3C006725, MELO3C006726, MELO3C006746,
MELO3C006751, MELO3C006758, MELO3C006761, MELO3C006762, MELO3C006766, MELO3C006767, MELO3C006770, MELO3C006773, MELO3C006776, MELO3C006781, MELO3C006782, MELO3C006783, MELO3C006785, MELO3C006789, MELO3C006790, MELO3C006794, MELO3C006796, MELO3C006798, MELO3C006800, MELO3C006803, MELO3C006807, MELO3C006808, MELO3C006812, MELO3C006813, MELO3C006814,
MELO3C006821, MELO3C006825, MELO3C006827, MELO3C006840, MELO3C006841, MELO3C006844, MELO3C006852, MELO3C006853, MELO3C006854, MELO3C006856, MELO3C006861, MELO3C006862, MELO3C006863, MELO3C006864, MELO3C006867, MELO3C006869, MELO3C006870, MELO3C006871, MELO3C006873, MELO3C006874, MELO3C006875, MELO3C006879, MELO3C006883, MELO3C006889, MELO3C006891,
MELO3C006896, MELO3C006897, MELO3C006904, MELO3C006910, MELO3C006912, MELO3C006914, MELO3C006916, MELO3C006917, MELO3C006919, MELO3C006924, MELO3C006925, MELO3C006926, MELO3C006930, MELO3C006938, MELO3C006941, MELO3C006942, MELO3C006945, MELO3C006946, MELO3C006947, MELO3C006952, MELO3C006953, MELO3C006956, MELO3C006957, MELO3C006960, MELO3C006963,
MELO3C006964, MELO3C006965, MELO3C006967, MELO3C006972, MELO3C006973, MELO3C006974, MELO3C006980, MELO3C006983, MELO3C006988, MELO3C006995, MELO3C006996, MELO3C006997, MELO3C007003, MELO3C007004, MELO3C007005, MELO3C007007, MELO3C007008, MELO3C007009, MELO3C007010, MELO3C007021, MELO3C007022, MELO3C007023, MELO3C007028, MELO3C007030, MELO3C007031,
MELO3C007036, MELO3C007039, MELO3C007040, MELO3C007042, MELO3C007043, MELO3C007048, MELO3C007049, MELO3C007050, MELO3C007056, MELO3C007058, MELO3C007060, MELO3C007065, MELO3C007066, MELO3C007068, MELO3C007069, MELO3C007070, MELO3C007071, MELO3C007073, MELO3C007077, MELO3C007078, MELO3C007100, MELO3C007101, MELO3C007102, MELO3C007106, MELO3C007109,
MELO3C007113, MELO3C007117, MELO3C007118, MELO3C007119, MELO3C007120, MELO3C007121, MELO3C007122, MELO3C007127, MELO3C007131, MELO3C007136, MELO3C007137, MELO3C007140, MELO3C007141, MELO3C007147, MELO3C007148, MELO3C007151, MELO3C007155, MELO3C007158, MELO3C007162, MELO3C007164, MELO3C007165, MELO3C007173, MELO3C007176, MELO3C007177, MELO3C007179,
MELO3C007181, MELO3C007182, MELO3C007186, MELO3C007188, MELO3C007190, MELO3C007192, MELO3C007193, MELO3C007197, MELO3C007199, MELO3C007201, MELO3C007203, MELO3C007205, MELO3C007206, MELO3C007207, MELO3C007208, MELO3C007212, MELO3C007215, MELO3C007219, MELO3C007221, MELO3C007222, MELO3C007224, MELO3C007225, MELO3C007230, MELO3C007235, MELO3C007248,
MELO3C007251, MELO3C007256, MELO3C007257, MELO3C007258, MELO3C007259, MELO3C007260, MELO3C007261, MELO3C007267, MELO3C007270, MELO3C007271, MELO3C007272, MELO3C007278, MELO3C007281, MELO3C007285, MELO3C007294, MELO3C007296, MELO3C007298, MELO3C007299, MELO3C007305, MELO3C007310, MELO3C007312, MELO3C007315, MELO3C007317, MELO3C007318, MELO3C007319,
MELO3C007320, MELO3C007324, MELO3C007326, MELO3C007328, MELO3C007329, MELO3C007330, MELO3C007333, MELO3C007334, MELO3C007335, MELO3C007336, MELO3C007338, MELO3C007339, MELO3C007351, MELO3C007358, MELO3C007359, MELO3C007363, MELO3C007366, MELO3C007370, MELO3C007371, MELO3C007373, MELO3C007374, MELO3C007375, MELO3C007376, MELO3C007377, MELO3C007379,
MELO3C007381, MELO3C007386, MELO3C007391, MELO3C007392, MELO3C007394, MELO3C007395, MELO3C007398, MELO3C007402, MELO3C007406, MELO3C007407, MELO3C007409, MELO3C007412, MELO3C007414, MELO3C007415, MELO3C007417, MELO3C007419, MELO3C007420, MELO3C007424, MELO3C007425, MELO3C007427, MELO3C007432, MELO3C007433, MELO3C007435, MELO3C007445, MELO3C007448,
MELO3C007450, MELO3C007453, MELO3C007459, MELO3C007463, MELO3C007468, MELO3C007469, MELO3C007470, MELO3C007471, MELO3C007475, MELO3C007476, MELO3C007478, MELO3C007487, MELO3C007489, MELO3C007492, MELO3C007498, MELO3C007499, MELO3C007500, MELO3C007501, MELO3C007503, MELO3C007504, MELO3C007507, MELO3C007509, MELO3C007517, MELO3C007520, MELO3C007523

Regulon: MELO3C005298 targets
